# Coenzyme metabolism > NAD/NADP biosynthesis > Preiss-Handler salvage pathway

Organism: Tripterygium wilfordii
Source: MapMan bin assignment (PLAZA 5.0)

Coenzyme metabolism > NAD/NADP biosynthesis > Preiss-Handler salvage pathway > nicotinamidase (NIC) (2):
- TWI59G0154
- TWI53G1042

Coenzyme metabolism > NAD/NADP biosynthesis > Preiss-Handler salvage pathway > nicotinate phosphoribosyltransferase (NAPRT) (2):
- TWI73G1128
- TWI09G1566

Identifier: 7.9.2
Parent bin: Coenzyme metabolism > NAD/NADP biosynthesis
Child terms with annotated genes: Coenzyme metabolism > NAD/NADP biosynthesis > Preiss-Handler salvage pathway > nicotinamidase (NIC) (2); Coenzyme metabolism > NAD/NADP biosynthesis > Preiss-Handler salvage pathway > nicotinate phosphoribosyltransferase (NAPRT) (2)
